4-aminobutanoate degradation in Erysiphe neolycopersici

Class: Amino-acid degradation. Proteins placed by automatic annotation (unreviewed entries).

Member: succinate-semialdehyde dehydrogenase (NAD(+)) (EC 1.2.1.24); succinate-semialdehyde dehydrogenase [NAD(P)(+)] (EC 1.2.1.16); succinate-semialdehyde dehydrogenase (NADP(+)) (EC 1.2.1.79). Genes: OnM2_080049 (A0A420HGC6)
  succinate semialdehyde + NAD(+) + H2O = succinate + NADH + 2 H(+) [RHEA:13217]
  succinate semialdehyde + NADP(+) + H2O = succinate + NADPH + 2 H(+) [RHEA:13213]
